Enzyme classification > EC_3 hydrolases > EC_3.2 glycosylase
Cucumis sativus L., MapMan bin assignment (PLAZA 5.0)

Identifier: 50.3.2
Parent bin: Enzyme classification > EC_3 hydrolases

Genes assigned to this bin (139):
- CsaV3_1G004550
- CsaV3_1G007040
- CsaV3_1G011350
- CsaV3_1G014850
- CsaV3_1G015360
- CsaV3_1G028630
- CsaV3_1G028640
- CsaV3_1G028650
- CsaV3_1G030360
- CsaV3_1G032410
- CsaV3_1G034270
- CsaV3_1G036000
- CsaV3_1G036010
- CsaV3_1G037780
- CsaV3_1G038970
- CsaV3_1G039930
- CsaV3_1G040880
- CsaV3_1G040890
- CsaV3_1G040900
- CsaV3_1G040910
- CsaV3_1G040920
- CsaV3_1G040930
- CsaV3_1G040940
- CsaV3_1G040950
- CsaV3_1G040960
- CsaV3_1G040970
- CsaV3_1G041240
- CsaV3_1G042160
- CsaV3_1G042470
- CsaV3_1G042480
- CsaV3_1G042490
- CsaV3_1G042500
- CsaV3_1G042530
- CsaV3_1G042540
- CsaV3_1G042560
- CsaV3_1G043020
- CsaV3_1G043030
- CsaV3_1G043300
- CsaV3_1G043310
- CsaV3_1G044130
- CsaV3_1G044780
- CsaV3_1G044820
- CsaV3_1G044830
- CsaV3_1G044880
- CsaV3_1G045400
- CsaV3_1G045410
- CsaV3_1G046750
- CsaV3_2G002480
- CsaV3_2G002840
- CsaV3_2G002990
- CsaV3_2G003450
- CsaV3_2G010460
- CsaV3_2G014660
- CsaV3_2G015240
- CsaV3_2G016560
- CsaV3_2G016670
- CsaV3_2G019390
- CsaV3_2G024660
- CsaV3_2G034800
- CsaV3_3G000980
- CsaV3_3G004500
- CsaV3_3G004850
- CsaV3_3G006470
- CsaV3_3G008750
- CsaV3_3G014910
- CsaV3_3G014940
- CsaV3_3G015790
- CsaV3_3G017650
- CsaV3_3G022670
- CsaV3_3G030000
- CsaV3_3G030100
- CsaV3_3G030180
- CsaV3_3G030250
- CsaV3_3G031630
- CsaV3_3G039110
- CsaV3_3G039300
- CsaV3_3G040580
- CsaV3_3G043060
- CsaV3_3G043070
- CsaV3_3G043320
- CsaV3_3G045050
- CsaV3_3G046790
- CsaV3_4G000730
- CsaV3_4G001500
- CsaV3_4G001600
- CsaV3_4G004500
- CsaV3_4G004870
- CsaV3_4G005400
- CsaV3_4G028600
- CsaV3_5G000260
- CsaV3_5G001070
- CsaV3_5G001420
- CsaV3_5G002080
- CsaV3_5G008010
- CsaV3_5G008860
- CsaV3_5G010860
- CsaV3_5G010970
- CsaV3_5G012460
- CsaV3_5G023790
- CsaV3_5G024450
- CsaV3_5G024460
- CsaV3_5G024900
- CsaV3_5G025070
- CsaV3_5G025080
- CsaV3_5G025300
- CsaV3_5G028190
- CsaV3_5G029180
- CsaV3_5G029190
- CsaV3_5G031470
- CsaV3_5G031490
- CsaV3_5G035070
- CsaV3_5G037890
- CsaV3_5G039310
- CsaV3_6G000090
- CsaV3_6G014260
- CsaV3_6G015920
- CsaV3_6G032510
- CsaV3_6G033580
- CsaV3_6G037720
- CsaV3_6G039220
- CsaV3_6G039260
- CsaV3_6G042220
- CsaV3_6G047280
- CsaV3_6G051760
- CsaV3_7G002090
- CsaV3_7G002760
- CsaV3_7G002770
- CsaV3_7G002780
- CsaV3_7G002800
- CsaV3_7G002830
- CsaV3_7G003040
- CsaV3_7G019950
- CsaV3_7G029560
- CsaV3_7G030290
- CsaV3_7G031390
- CsaV3_7G032560
- CsaV3_UNG086690
- CsaV3_UNG186450
- CsaV3_UNG233340
